One subsystem of Gut microbiome atlas model msp_0634, a genome-scale metabolic model of unclassified Flavonifractor (metagenomic species pangenome msp_0634): 6 reactions.
The model file names no subsystems; reactions are grouped by the subsystem or pathway that their identifiers have in BiGG, VMH, KEGG or MetaCyc, so a group may be only a fragment of its pathway.

1. rxn03644, EC 5.-.-.-
   D-arabino-6-Phospho-hex-3-ulose <-> D-fructose-6-phosphate  (cytosol)

2. ATP:D-fructose-6-phosphate 1-phosphotransferase, EC 2.7.1.11
   ATP + D-fructose-6-phosphate -> ADP + D-fructose-1,6-bisphosphate  (cytosol)

3. D-Fructose-1,6-bisphosphate 1-phosphohydrolase, EC 3.1.3.11
   H2O + D-fructose-1,6-bisphosphate -> Phosphate + H+ + D-fructose-6-phosphate  (cytosol)

4. D-Fructose-1,6-bisphosphate D-glyceraldehyde-3-phosphate-lyase, EC 4.1.2.13
   D-fructose-1,6-bisphosphate <-> Glycerone-phosphate + Glyceraldehyde3-phosphate  (cytosol)

5. Hydrogen:(acceptor) oxidoreductase, EC 1.12.98.1
   Coenzyme F420 + H2 -> Reduced coenzyme F420  (cytosol)

6. rxn07849, EC 1.2.99.5
   H2O + Formylmethanofuran <-> Formate + Methanofuran  (cytosol)

Subsystem: Methane metabolism